Organism: Streptomyces coelicoflavus. Proteins placed by automatic annotation (unreviewed entries).

Other members. Genes: hpnD (G3I46_04635, A0A6N9UDJ4), G3I46_00180 (A0A6N9UE37)

Pathway: phytoene biosynthesis (carotenoid biosynthesis) in Streptomyces coelicoflavus.
